Photobacterium_phosphoreum_S17_bc13_testmultiplegenomes (TheMEMOLab/SalmonMicrobialGenomeAtlas_SMGA): Exchange/demand reaction
Organism: Photobacterium phosphoreum
119 reactions.
The model file names no subsystems; reactions are grouped by the subsystem or pathway that their identifiers have in BiGG, VMH, KEGG or MetaCyc, so a group may be only a fragment of its pathway.

- ATP + H2O => H+ + ADP + Phosphate in the cytosol. DM_atp_c_, no gene assigned.
Boundary reactions, cytosol, both ways: 4,5-dihydroxy-2,3-pentanedione; Biomass: total.
Boundary reactions, extracellular space, both ways: 1,5-Diaminopentane; 4-Aminobutanoate; Acetate; N-Acetyl-D-glucosamine; Adenosylcobalamin; 2-Oxoglutarate; D-Alanine; L-Alanine; D-Alanyl-D-alanine; S-Adenosyl-L-methionine; L-Arabinose; Arbutin; L-Arginine; L-Asparagine; L-Aspartate; Biotin; Calcium; Cob(I)alamin; Cadmium; Cys Gly; Choline; N,N'-diacetylchitobiose; Citrate; Chloride; CO2; Co2+; L-Carnitine; Copper; L-Cysteine; Deoxycytidine; Fe2+; Iron (Fe3+); Folate; Formate; D-Fructose; L-Fucose 1-phosphate; Fumarate; D-Glucose 6-phosphate; D-Galactose; Galactitol; D-Glucosamine; D-Glucose; L-Glutamine; L-Glutamate; Glycine; Glycine betaine; Glycerol; Glycerol 3-phosphate; glycys; H+; Hydrogen; H2O; Hexadecanoate (n-C16:0); Mercury charged 2; L-Histidine; Hypoxanthine; L-Isoleucine; Potassium; L-Lactate; L-Leucine; L-Lysine; L-Malate; Maltose; Maltohexaose; Maltotriose; D-Mannose; D-Mannose 6-phosphate; Melibiose; Methanol; D-Methionine; L-Methionine; L-methionine-R-sulfoxide; L-Methionine Sulfoxide; Magnesium; Manganese; D-Mannitol; Sodium; Nicotinate; Ammonium; Nickel; NMN; O2; Octadecanoate (n-C18:0); Ornithine; Oxalate; Pb; L-Phenylalanine; Protoheme; Phosphate; pnto_R; Diphosphate; Phenylpropanoate; L-Proline; Putrescine; Pyridoxal; D-Ribose; Riboflavin; Salicin; D-Sorbitol; L-Serine; Sulfate; Spermidine; Succinate; Sucrose; Thiamin; L-Threonine; Trehalose; L-Tryptophan; Tetradecanoate (n-C14:0); L-Tyrosine; Uracil; Urea; L-Valine; Xanthine; D-Xylose; Zinc.